Organism: Aspergillus bertholletiae. Proteins placed by automatic annotation (unreviewed entries).

Sub-pathway: glycerone phosphate from glycerol (oxidative route)
Step 2 of 2: glycerone kinase (EC 2.7.1.29); triokinase (EC 2.7.1.28). Genes: BDV26DRAFT_215653 (A0A5N7B5E1)
  dihydroxyacetone + ATP = dihydroxyacetone phosphate + ADP + H(+) [RHEA:15773]
  D-glyceraldehyde + ATP = D-glyceraldehyde 3-phosphate + ADP + H(+) [RHEA:13941]

Pathway: glycerol fermentation (polyol metabolism) in Aspergillus bertholletiae.
